Chorismate biosynthesis in Ogataea arabinofermentans

Class: Metabolic intermediate biosynthesis. Proteins placed by automatic annotation (unreviewed entries).

Sub-pathway: chorismate from D-erythrose 4-phosphate and phosphoenolpyruvate
Step 6 of 7: 3-phosphoshikimate 1-carboxyvinyltransferase (EC 2.5.1.19); 3-dehydroquinate synthase (EC 4.2.3.4); 3-dehydroquinate dehydratase (EC 4.2.1.10); shikimate dehydrogenase (NADP(+)) (EC 1.1.1.25); shikimate kinase (EC 2.7.1.71). Genes: CANARDRAFT_174709 (A0A1E4T4H1)
  3-phosphoshikimate + phosphoenolpyruvate = 5-O-(1-carboxyvinyl)-3-phosphoshikimate + phosphate [RHEA:21256]
  7-phospho-2-dehydro-3-deoxy-D-arabino-heptonate = 3-dehydroquinate + phosphate [RHEA:21968]
  3-dehydroquinate = 3-dehydroshikimate + H2O [RHEA:21096]
  shikimate + NADP(+) = 3-dehydroshikimate + NADPH + H(+) [RHEA:17737]
  shikimate + ATP = 3-phosphoshikimate + ADP + H(+) [RHEA:13121]
Step 7 of 7: chorismate synthase (EC 4.2.3.5). Genes: CANARDRAFT_8774 (A0A1E4SY38)
  5-O-(1-carboxyvinyl)-3-phosphoshikimate = chorismate + phosphate [RHEA:21020]
